Pathway: beta-Lactam resistance - Ascochyta rabiei
KEGG pathway arab01501
Organism: Ascochyta rabiei (Eukaryotes > Fungi > Ascomycetes > Dothideomycetes)
Projected from a reference pathway through KEGG orthologs, so not all of it need apply to this organism.
Class: Human Diseases > Drug resistance: antimicrobial

Genes:
* EKO05_0004856: Beta-N-acetylhexosaminidase [K01207; EC 3.2.1.52]
